# Drug metabolism - other enzymes - Rhynchophorus ferrugineus (red palm weevil)
KEGG pathway rfg00983
Organism: Rhynchophorus ferrugineus (red palm weevil) (Eukaryotes > Animals > Insects > Coleoptera)
The steps and any description are KEGG's general ones. This genome's genes are matched to them by orthology.
Class: Metabolism > Xenobiotics biodegradation and metabolism

## Reactions
5'-Deoxy-5-fluorocytidine => Doxifluridine (JP19/INN). 5'-Deoxy-5-fluorocytidine + H2O <=> 5'-Deoxy-5-fluorouridine + Ammonia (R08221, EC 3.5.4.5). Catalysed by cytidine deaminase: 143189123.
Fluorouracil (JP19/USP/INN) => 5,6-Dihydro-5-fluorouracil. 5-FU + NADPH + H+ <=> 5,6-Dihydro-5-fluorouracil + NADP+ (R08226, EC 1.3.1.2). Catalysed by dihydropyrimidine dehydrogenase (NADP+): su(r) (143206856).
5,6-Dihydro-5-fluorouracil => alpha-Fluoro-beta-ureidopropionic acid. 5,6-Dihydro-5-fluorouracil + H2O <=> alpha-Fluoro-beta-ureidopropionic acid (R08227, EC 3.5.2.2). Catalysed by dihydropyrimidinase: CRMP (143197751).
alpha-Fluoro-beta-ureidopropionic acid => alpha-Fluoro-beta-alanine. alpha-Fluoro-beta-ureidopropionic acid + H2O <=> alpha-Fluoro-beta-alanine + CO2 + Ammonia (R08228, EC 3.5.1.6). Catalysed by beta-ureidopropionase: pyd3 (143192840).
Fluorouracil (JP19/USP/INN) <=> 5-Fluorouridine. 5-FU + alpha-D-Ribose 1-phosphate <=> 5-Fluorouridine + Orthophosphate (R08229, EC 2.4.2.3). Catalysed by uridine phosphorylase: 143195296.
5-Fluorouridine => 5-Fluorouridine monophosphate. 5-Fluorouridine + ATP <=> 5-Fluorouridine monophosphate + ADP (R08232, EC 2.7.1.48). Catalysed by uridine kinase: Uck (143195540), l(2)k01209 (143204003).
5-Fluorouridine monophosphate => 5-Fluorouridine diphosphate. ATP + 5-Fluorouridine monophosphate <=> ADP + 5-Fluorouridine diphosphate (R11891, EC 2.7.4.14). Catalysed by UMP-CMP kinase: Dak1 (143195615).
5-Fluorouridine diphosphate => 5-Fluorodeoxyuridine diphosphate. 5-Fluorodeoxyuridine diphosphate + Thioredoxin disulfide + H2O <=> 5-Fluorouridine diphosphate + Thioredoxin (R11893, EC 1.17.4.1). Catalysed by ribonucleoside-diphosphate reductase subunit M2: RnrS (143203467).
5-Fluorodeoxyuridine diphosphate => 5-Fluorodeoxyuridine triphosphate. ATP + 5-Fluorodeoxyuridine diphosphate <=> ADP + 5-Fluorodeoxyuridine triphosphate (R11895, EC 2.7.4.6). Catalysed by nucleoside-diphosphate kinase: nmdyn-D7 (143196006), awd (143203577), 143203663.
5-Fluorodeoxyuridine triphosphate => 5-Fluorodeoxyuridine monophosphate. 5-Fluorodeoxyuridine triphosphate + H2O <=> 5-Fluorodeoxyuridine monophosphate + Diphosphate (R11896, EC 3.6.1.23). Catalysed by dUTP diphosphatase: dUTPase (143201480).
5-Fluorodeoxyuridine monophosphate => 5-Fluorodeoxyuridine diphosphate. ATP + 5-Fluorodeoxyuridine monophosphate <=> ADP + 5-Fluorodeoxyuridine diphosphate (R11892, EC 2.7.4.14). Catalysed by UMP-CMP kinase: Dak1.
5-Fluorouridine diphosphate => 5-Fluorouridine triphosphate. ATP + 5-Fluorouridine diphosphate <=> ADP + 5-Fluorouridine triphosphate (R11894, EC 2.7.4.6). Catalysed by nucleoside-diphosphate kinase: nmdyn-D7, awd, 143203663.
Fluorouracil (JP19/USP/INN) => 5-Fluorouridine monophosphate. 5-FU + 5-Phospho-alpha-D-ribose 1-diphosphate <=> 5-Fluorouridine monophosphate + Diphosphate (R08231, EC 2.4.2.10). Catalysed by uridine monophosphate synthetase: r-l (143195644).
6-Thioxanthine 5'-monophosphate => 6-Thioguanosine monophosphate. 6-Thioxanthine 5'-monophosphate + ATP + L-Glutamine + H2O <=> 6-Thioguanosine monophosphate + AMP + Diphosphate + L-Glutamate (R08244, EC 6.3.5.2). Catalysed by GMP synthase (glutamine-hydrolysing): bur (143205842).
6-Mercaptopurine ribonucleoside triphosphate => 6-Thioinosine-5'-monophosphate. 6-Mercaptopurine ribonucleoside triphosphate + H2O <=> 6-Thioinosine-5'-monophosphate + Diphosphate (R08243, EC 3.6.1.66). Catalysed by XTP/dITP diphosphohydrolase: 143202912.
SN-38 => SN38 glucuronide. SN-38 + UDP-glucuronate <=> SN38 glucuronide + UDP (R08259, EC 2.4.1.17). Catalysed by glucuronosyltransferase: 143204687.
